L-tryptophan biosynthesis in Duganella rivi

Class: Amino-acid biosynthesis. Proteins placed by automatic annotation (unreviewed entries).

Sub-pathway: L-tryptophan from chorismate
Step 1 of 5: anthranilate synthase (EC 4.1.3.27). Genes: trpE (GTP45_26465, A0A7X4GVH5)
  chorismate + L-glutamine = anthranilate + pyruvate + L-glutamate + H(+) [RHEA:21732]
Step 2 of 5: anthranilate phosphoribosyltransferase (EC 2.4.2.18). Genes: trpD (GTP45_26455, A0A7X4GWB7)
  N-(5-phospho-beta-D-ribosyl)anthranilate + diphosphate = 5-phospho-alpha-D-ribose 1-diphosphate + anthranilate [RHEA:11768]
Step 3 of 5: phosphoribosylanthranilate isomerase (EC 5.3.1.24). Genes: trpF (GTP45_04800, A0A7X4GNA4)
  N-(5-phospho-beta-D-ribosyl)anthranilate = 1-(2-carboxyphenylamino)-1-deoxy-D-ribulose 5-phosphate [RHEA:21540]
Step 4 of 5: indole-3-glycerol-phosphate synthase (EC 4.1.1.48). Genes: trpC (GTP45_26445, A0A7X4GXE3)
  1-(2-carboxyphenylamino)-1-deoxy-D-ribulose 5-phosphate + H(+) = (1S,2R)-1-C-(indol-3-yl)glycerol 3-phosphate + CO2 + H2O [RHEA:23476]
Step 5 of 5: tryptophan synthase (EC 4.2.1.20). Genes: trpB (GTP45_04805, A0A7X4K9N2), trpA (GTP45_04810, A0A7X4KAQ4)
  (1S,2R)-1-C-(indol-3-yl)glycerol 3-phosphate + L-serine = D-glyceraldehyde 3-phosphate + L-tryptophan + H2O [RHEA:10532]
